Gluconeogenesis in Microterricola viridarii ERGS5 02

Genome GCF_001542775.1 (Actinomycetota); 2 of 6 orthologous groups present.

- PckG, Phosphoenolpyruvate carboxykinase, GTP-dependent (COG1274; EC 4.1.1.32): AWU67_RS11140 (WP_067228914.1, 616 aa)
- SuhB, Archaeal fructose-1,6-bisphosphatase (COG0483; EC 3.1.3.11): AWU67_RS03415 (WP_067226761.1, 264 aa), AWU67_RS13210 (WP_067229934.1, 280 aa)
Not found in this genome: PpsA (COG0574), PckA (COG1866), Fbp (COG0158), FbpC (COG3855)
